# Protein export - Mycolicibacterium pallens
KEGG pathway mpae03060
Organism: Mycolicibacterium pallens (Prokaryotes > Bacteria > Actinomycetota > Mycolicibacterium)
Genes are placed on KEGG's reference pathway by orthology. The organism may not use every step.
Class: Genetic Information Processing > Folding, sorting and degradation

[Genes]
  secY (K0O64_05320): preprotein translocase subunit SecY [K03076]
  secE (K0O64_04730): preprotein translocase subunit SecE [K03073]
  secG (K0O64_13215): preprotein translocase subunit SecG [K03075]
  secD (K0O64_12475): protein translocase subunit SecD [K03072]
  secF (K0O64_12480): protein translocase subunit SecF [K03074]
  yajC (K0O64_12470): preprotein translocase subunit YajC [K03210]
  yidC (K0O64_29455): membrane protein insertase YidC [K03217]
  secA (K0O64_07575): preprotein translocase subunit SecA [K03070; EC 7.4.2.8]
  secA2 (K0O64_16225): accessory Sec system translocase SecA2 [K03070; EC 7.4.2.8]
  ffh (K0O64_10340): signal recognition particle protein [K03106; EC 3.6.5.4]
  ffs (K0O64_27055): signal recognition particle sRNA small type [K01983]
  ftsY (K0O64_10320): signal recognition particle-docking protein FtsY [K03110]
  K0O64_18115: ArsA family ATPase [K01551; EC 7.3.2.7, 7.3.-.-]
  tatA (K0O64_14050): Sec-independent protein translocase subunit TatA [K03116]
  tatB (K0O64_22640): Sec-independent protein translocase protein TatB [K03117]
  tatC (K0O64_14055): twin-arginine translocase subunit TatC [K03118]
  lepB (K0O64_10425): signal peptidase I [K03100; EC 3.4.21.89]
  lspA (K0O64_13560): signal peptidase II [K03101; EC 3.4.23.36]
